Organism: Chryseobacterium piperi. Proteins placed by automatic annotation (unreviewed entries).

Member: phenylacetate--CoA ligase (EC 6.2.1.30). Genes: IQ37_17380 (A0A086AK43)
  2-phenylacetate + ATP + CoA = phenylacetyl-CoA + AMP + diphosphate [RHEA:20956]

Pathway: phenylacetate degradation (aromatic compound metabolism) in Chryseobacterium piperi.
